felbamate pharmacokinetics pathway
Ictidomys tridecemlineatus, Rat Genome Database Pathway Ontology annotations

The pathway of processing - absorption, distribution, metabolism or elimination - of felbamate. Genetic variations can result in changes in the availability of the drug.

Identifier: PW:0002390
Parent terms: is a felbamate drug pathway
Evidence codes: ISO sequence orthology

Genes annotated directly (2):
- Cyp2e1 (cytochrome P450 family 2 subfamily E member 1): ISO from SMPDB
- LOC101970529 (aldehyde dehydrogenase, dimeric NADP-preferring): ISO from SMPDB
